Tricarboxylic acid cycle in Tuber melanosporum Mel28

Class: Carbohydrate metabolism. Proteins placed by automatic annotation (unreviewed entries).

Sub-pathway: succinate from succinyl-CoA (ligase route)
Step 1 of 1: succinate--CoA ligase (ADP-forming) (EC 6.2.1.5). Genes: GSTUM_00004464001 (D5G6F8), GSTUM_00008015001 (D5GHS4)
  succinate + ATP + CoA = succinyl-CoA + ADP + phosphate [RHEA:17661]

Sub-pathway: fumarate from succinate (eukaryal route)
Step 1 of 1: succinate dehydrogenase (EC 1.3.5.1). Genes: GSTUM_00002676001 (D5G7W1), GSTUM_00009772001 (D5GKU3)
  a quinone + succinate = fumarate + a quinol [RHEA:40523]
